XMP biosynthesis via salvage pathway in Lactobacillus selangorensis

Class: Purine metabolism. Proteins placed by automatic annotation (unreviewed entries).

Sub-pathway: XMP from xanthine
Step 1 of 1: xanthine phosphoribosyltransferase (EC 2.4.2.22). Genes: xpt (IV40_GL000540, A0A0R2FQR7)
  XMP + diphosphate = xanthine + 5-phospho-alpha-D-ribose 1-diphosphate [RHEA:10800]
